CTP biosynthesis via salvage pathway in Periophthalmus magnuspinnatus

Class: Pyrimidine metabolism. Proteins placed by automatic annotation (unreviewed entries).

Sub-pathway: CTP from cytidine
Step 1 of 3: uridine/cytidine kinase (EC 2.7.1.48). Genes: ENSPMGG00000004730.1 (A0A3B3ZMD1), ENSPMGG00000009051.1 (A0A3B4A355)
  uridine + ATP = UMP + ADP + H(+) [RHEA:16825]
  cytidine + ATP = CMP + ADP + H(+) [RHEA:24674]
Step 1 of 3: uridine/cytidine kinase (EC 2.7.1.48). Genes: ENSPMGG00000004085.1 (A0A3B3ZK66), ENSPMGG00000009089.1 (A0A3B4A2I0), ENSPMGG00000010364.1 (A0A3B4A7T4), ENSPMGG00000015568.1 (A0A3B4AR18)
  cytidine + ATP = CMP + ADP + H(+) [RHEA:24674]
  uridine + ATP = UMP + ADP + H(+) [RHEA:16825]
